Amino acid metabolism > shikimate group amino acid biosynthesis > phenylalanine and tyrosine > arogenate dehydrogenase (ADH)
Beta vulgaris subsp. vulgaris, MapMan bin assignment (MapMan store resource 534)

Identifier: 4.5.2.3
Parent bin: Amino acid metabolism > shikimate group amino acid biosynthesis > phenylalanine and tyrosine

Genes assigned to this bin (2):
- bv8_193180_ojzz
- bv8_193190_yaar
